A KEGG organism pathway
Organism: Drosophila serrata (Eukaryotes > Animals > Insects > Diptera)
Projected from a reference pathway through KEGG orthologs, so not all of it need apply to this organism.

Reactions
Nicotinate D-ribonucleotide <=> Deamino-NAD+. ATP + Nicotinate D-ribonucleotide <=> Diphosphate + Deamino-NAD+ (R03005, EC 2.7.7.1, 2.7.7.18). Catalysed by nicotinamide mononucleotide adenylyltransferase: Nmnat (110190556).
Deamino-NAD+ => NAD+. ATP + Deamino-NAD+ + L-Glutamine + H2O <=> AMP + Diphosphate + NAD+ + L-Glutamate (R00257, EC 6.3.5.1). Catalysed by NAD+ synthase (glutamine-hydrolysing): Nadsyn (110176061).
Nicotinate D-ribonucleotide <=> Nicotinate. Nicotinate D-ribonucleotide + Diphosphate + ADP + Orthophosphate <=> Nicotinate + 5-Phospho-alpha-D-ribose 1-diphosphate + ATP + H2O + H+ (R01724, EC 6.3.4.21). Catalysed by nicotinate phosphoribosyltransferase: Naprt (110187511).
Nicotinate D-ribonucleotide => Nicotinate D-ribonucleoside. Nicotinate D-ribonucleotide + H2O <=> Nicotinate D-ribonucleoside + Orthophosphate (R03346, EC 3.1.3.5). Catalysed by 5'-nucleotidase: Nt5b (110175978), 110189220; 5'-nucleotidase: NT5E-2 (110180019), veil (110180025), 110180034.
Nicotinate D-ribonucleoside <=> Nicotinate. Nicotinate D-ribonucleoside + Orthophosphate <=> Nicotinate + alpha-D-Ribose 1-phosphate + H+ (R02295, EC 2.4.2.1). Catalysed by purine-nucleoside phosphorylase: 110176936, 110188824.
NAD+ => Nicotinamide. NAD+ + H2O <=> Nicotinamide + ADP-ribose (R00102, EC 3.2.2.6). Catalysed by NAD(+) hydrolase SARM1: Sarm (110189095).
Nicotinamide D-ribonucleotide <=> NAD+. ATP + Nicotinamide D-ribonucleotide <=> Diphosphate + NAD+ (R00137, EC 2.7.7.1, 2.7.7.18). Catalysed by nicotinamide mononucleotide adenylyltransferase: Nmnat.
NAD+ => NADP+. ATP + NAD+ <=> ADP + NADP+ (R00104, EC 2.7.1.23). Catalysed by NAD+ kinase: Nadk1b (110179895), Nadk1a (110188120), Nadk2 (110189004).
NAD+ => Nicotinamide. NAD+ + Histone N6-acetyl-L-lysine + H2O <=> Nicotinamide + Histone-L-lysine + O-Acetyl-ADP-ribose + H+ (R10633, EC 2.3.1.286). Catalysed by NAD-dependent protein deacetylase sirtuin 1: Sirt1 (110182601); NAD-dependent protein deacetylase sirtuin 2: Sirt2 (110188388); NAD-dependent protein deacetylase/lipoamidase sirtuin 4: Sirt4 (110187028); NAD-dependent protein deacetylase sirtuin 6: Sirt6 (110186200); NAD-dependent protein deacetylase sirtuin 7: Sirt7 (110177294).
NAD+ => Nicotinamide. NAD+ + Protein N6-acetyl-L-lysine + H2O <=> Nicotinamide + Protein lysine + O-Acetyl-ADP-ribose + H+ (R10634, EC 2.3.1.286). Catalysed by NAD-dependent protein deacetylase sirtuin 1: Sirt1; NAD-dependent protein deacetylase sirtuin 2: Sirt2; NAD-dependent protein deacetylase/lipoamidase sirtuin 4: Sirt4; NAD-dependent protein deacetylase sirtuin 6: Sirt6; NAD-dependent protein deacetylase sirtuin 7: Sirt7.
Nicotinamide D-ribonucleotide => Nicotinamide-beta-riboside. Nicotinamide D-ribonucleotide + H2O <=> Nicotinamide-beta-riboside + Orthophosphate (R02323, EC 3.1.3.5). Catalysed by 5'-nucleotidase: Nt5b, 110189220; 5'-nucleotidase: NT5E-2, veil, 110180034.
Nicotinamide-beta-riboside <=> Nicotinamide. Nicotinamide-beta-riboside + Orthophosphate <=> Nicotinamide + alpha-D-Ribose 1-phosphate (R02294, EC 2.4.2.1). Catalysed by purine-nucleoside phosphorylase: 110176936, 110188824.

The pathway described above: Nicotinate and nicotinamide metabolism - Drosophila serrata
KEGG pathway dsr00760
Class: Metabolism > Metabolism of cofactors and vitamins
